RNA processing > pre-mRNA splicing > spliceosome assembly and disassembly > RNA helicase activities > RNA helicase (Prp22)
Salvia bowleyana, MapMan bin assignment (PLAZA 5.0)

Identifier: 16.2.7.1.7
Parent bin: RNA processing > pre-mRNA splicing > spliceosome assembly and disassembly > RNA helicase activities

Genes assigned to this bin (2):
- SalBow2G1167
- SalBow5G0811
